# Integrated stress response (ISR) signaling pathway - Snodgrassella communis
KEGG pathway scom04156
Organism: Snodgrassella communis (Prokaryotes > Bacteria > Betaproteobacteria > Snodgrassella)
Derived from the reference map by orthology, which does not show that the pathway is active here.
Only part of this genome's gene assignments is listed here.
Class: Cellular Processes > Cell growth and death

Genes:
- groL (PYG29_04200): chaperonin GroEL [K04077; EC 5.6.1.7]
- htpG (PYG29_08370): molecular chaperone HtpG [K04079]
